Phospholipid metabolism in Musca domestica

Class: Lipid metabolism. Proteins placed by automatic annotation (unreviewed entries).

Other members. Genes: T1PGD3, T1PLY4
